A KEGG organism pathway
Organism: Actinobacillus arthritidis (Prokaryotes > Bacteria > other Gammaproteobacteria > Actinobacillus)
The steps and any description are KEGG's general ones. This genome's genes are matched to them by orthology.

Reactions:
- L-Glutamate => L-Glutamyl 5-phosphate. ATP + L-Glutamate <=> ADP + L-Glutamyl 5-phosphate (R00239, EC 2.7.2.11). Catalysed by glutamate 5-kinase: proB (NYR89_02680).
- L-Glutamyl 5-phosphate => L-Glutamate 5-semialdehyde. L-Glutamate 5-semialdehyde + Orthophosphate + NADP+ <=> L-Glutamyl 5-phosphate + NADPH + H+ (R03313, EC 1.2.1.41). Catalysed by glutamate-5-semialdehyde dehydrogenase: proA (NYR89_07545).

The pathway described above: Carbapenem biosynthesis - Actinobacillus arthritidis
KEGG pathway aart00332
Class: Metabolism > Biosynthesis of other secondary metabolites
